TRNA-queuosine biosynthesis in Sinorhizobium terangae

Class: tRNA modification. Proteins placed by automatic annotation (unreviewed entries).

Member: preQ1 synthase (EC 1.7.1.13). Genes: queF (GHK62_10895, A0A6N7LEB2)
  7-aminomethyl-7-carbaguanine + 2 NADP(+) = 7-cyano-7-carbaguanine + 2 NADPH + 3 H(+) [RHEA:13409]
Member: tRNA-guanosine(34) preQ1 transglycosylase (EC 2.4.2.29). Genes: tgt (GHK62_20800, A0A6N7LH56)
  7-aminomethyl-7-carbaguanine + guanosine(34) in tRNA = 7-aminomethyl-7-carbaguanosine(34) in tRNA + guanine [RHEA:24104]
Member: S-adenosylmethionine:tRNA ribosyltransferase-isomerase (EC 2.4.99.17). Genes: queA (GHK62_20795, A0A6N7LHN0)
  7-aminomethyl-7-carbaguanosine(34) in tRNA + S-adenosyl-L-methionine = epoxyqueuosine(34) in tRNA + adenine + L-methionine + 2 H(+) [RHEA:32155]
Member: epoxyqueuosine reductase (EC 1.17.99.6). Genes: queG (GHK62_29795, A0A6N7LNE1)
  epoxyqueuosine(34) in tRNA + AH2 = queuosine(34) in tRNA + A + H2O [RHEA:32159]
